L-isoleucine biosynthesis in Massilia atriviolacea

Class: Amino-acid biosynthesis. Proteins placed by automatic annotation (unreviewed entries).

Sub-pathway: 2-oxobutanoate from L-threonine
Step 1 of 1: threonine ammonia-lyase (EC 4.3.1.19). Genes: ilvA (EJB06_22175, A0A430HHS9)
  L-threonine = 2-oxobutanoate + NH4(+) [RHEA:22108]

Sub-pathway: L-isoleucine from 2-oxobutanoate
Step 1 of 4: acetolactate synthase (EC 2.2.1.6). Genes: ilvN (EJB06_15995, A0A430HJZ5), EJB06_15990 (A0A430HK06)
  2 pyruvate + H(+) = (2S)-2-acetolactate + CO2 [RHEA:25249]
Step 2 of 4: ketol-acid reductoisomerase (NADP(+)) (EC 1.1.1.86); ketol-acid reductoisomerase [NAD(P)(+)] (EC 1.1.1.383). Genes: ilvC (EJB06_16000, A0A430HJY8)
  (2R)-2,3-dihydroxy-3-methylbutanoate + NADP(+) = (2S)-2-acetolactate + NADPH + H(+) [RHEA:22068]
  (2R,3R)-2,3-dihydroxy-3-methylpentanoate + NADP(+) = (S)-2-ethyl-2-hydroxy-3-oxobutanoate + NADPH + H(+) [RHEA:13493]
Step 3 of 4: dihydroxy-acid dehydratase (EC 4.2.1.9). Genes: ilvD (EJB06_18595, A0A430HJL5)
  (2R,3R)-2,3-dihydroxy-3-methylpentanoate = (S)-3-methyl-2-oxopentanoate + H2O [RHEA:27694]
  (2R)-2,3-dihydroxy-3-methylbutanoate = 3-methyl-2-oxobutanoate + H2O [RHEA:24809]
